Cyanoamino acid metabolism - Veillonella rodentium
KEGG pathway vrm00460
Organism: Veillonella rodentium (Prokaryotes > Bacteria > other Bacillota > Veillonella)
Genes are placed on KEGG's reference pathway by orthology. The organism may not use every step.
Class: Metabolism > Metabolism of other amino acids

## Reactions
L-Asparagine => L-Aspartate. L-Asparagine + H2O <=> L-Aspartate + Ammonia (R00485, EC 3.5.1.1). Catalysed by L-asparaginase: ansB (44547418_00292).
Glycine <=> L-Serine. 5,10-Methylenetetrahydrofolate + Glycine + H2O <=> Tetrahydrofolate + L-Serine (R00945, EC 2.1.2.1). Catalysed by glycine hydroxymethyltransferase: glyA (44547418_01162).

## Compounds on the reference map, across all species
Ammonia; Glycine; L-Aspartate; L-Serine; L-Phenylalanine; L-Tyrosine; L-Cysteine; L-Asparagine; L-Valine; Glutamate; L-Isoleucine; Formamide; Mandelonitrile; Prunasin; Hydrogen cyanide; Alanine; Linamarin; 3-Cyano-L-alanine; Acetone cyanohydrin; N-Hydroxy-L-tyrosine; (E)-2-Methylpropanal oxime; (S)-4-Hydroxymandelonitrile; (E)-4-Hydroxyphenylacetaldoxime; Dhurrin; 3-Aminopropiononitrile; gamma-Glutamyl-beta-cyanoalanine; alpha-Aminopropiononitrile; gamma-Amino-gamma-cyanobutanoate; gamma-Glutamyl-beta-aminopropiononitrile; Amygdalin; Lotaustralin; N,N-Dihydroxy-L-tyrosine; Phenylacetonitrile; (Z)-Phenylacetaldehyde oxime; (2R)-2-Hydroxy-2-methylbutanenitrile; (E)-2-Methylbutanal oxime; N-Hydroxy-L-phenylalanine; (E)-Phenylacetaldoxime; N,N-Dihydroxy-L-phenylalanine; N-Hydroxy-L-isoleucine; N,N-Dihydroxy-L-isoleucine; (Z)-2-Methylbutanal oxime; N-Hydroxy-L-valine; N,N-Dihydroxy-L-valine; (Z)-2-Methylpropanal oxime

## Related pathways
Alanine, aspartate and glutamate metabolism; Glycine, serine and threonine metabolism; Cysteine and methionine metabolism; Valine, leucine and isoleucine biosynthesis; Tyrosine metabolism; Phenylalanine metabolism; beta-Alanine metabolism; Selenocompound metabolism; D-Amino acid metabolism; Glutathione metabolism; Nitrogen metabolism
